MapMan bin: External stimuli response > pathogen > effector-triggered immunity (ETI) network > immunity suppressor (SOBER/TIPSY)
Species: Solanum lycopersicum
Database: MapMan bin assignment (MapMan store resource 539)
Identifier: 26.9.2.6
Parent bin: External stimuli response > pathogen > effector-triggered immunity (ETI) network

Genes assigned to this bin (1):
- LOC101251737 (probable carboxylesterase SOBER1-like)
